A KEGG organism pathway
Organism: Xanthomonas hyacinthi (Prokaryotes > Bacteria > other Gammaproteobacteria > Xanthomonas)
Projected from a reference pathway through KEGG orthologs, so not all of it need apply to this organism.
Only part of this genome's gene assignments is listed here.

Reactions
Phosphatidylserine => Phosphatidylethanolamine. Phosphatidylserine <=> Phosphatidylethanolamine + CO2 (R02055, EC 4.1.1.65). Catalysed by phosphatidylserine decarboxylase: psd (FZ025_02725).
Phosphatidylcholine => Choline phosphate + 1,2-Diacyl-sn-glycerol. Phosphatidylcholine + H2O <=> 1,2-Diacyl-sn-glycerol + Choline phosphate (R01312, EC 3.1.4.3). Catalysed by phospholipase C: FZ025_04725.
sn-Glycerol 3-phosphate => 1-Acyl-sn-glycerol 3-phosphate. sn-Glycerol 3-phosphate + Acyl-CoA <=> 1-Acyl-sn-glycerol 3-phosphate + CoA (R00851, EC 2.3.1.15). Catalysed by glycerol-3-phosphate O-acyltransferase: plsB (FZ025_10265).
Phosphatidylethanolamine => Ethanolamine phosphate + 1,2-Diacyl-sn-glycerol. Phosphatidylethanolamine + H2O <=> 1,2-Diacyl-sn-glycerol + Ethanolamine phosphate (R02052, EC 3.1.4.3). Catalysed by phospholipase C: FZ025_04725.
Ethanolamine <=> Acetaldehyde. Ethanolamine <=> Acetaldehyde + Ammonia (R00749, EC 4.3.1.7). Catalysed by ethanolamine ammonia-lyase large subunit: FZ025_17045.
CDP-diacylglycerol => Phosphatidylglycerophosphate. CDP-diacylglycerol + sn-Glycerol 3-phosphate <=> CMP + Phosphatidylglycerophosphate (R01801, EC 2.7.8.5). Catalysed by CDP-diacylglycerol---glycerol-3-phosphate 3-phosphatidyltransferase: pgsA (FZ025_21050).
Phosphatidylglycerol => 1,2-Diacyl-sn-glycerol + 1,2-Diacyl-sn-glycerol. Phosphatidylglycerol + H2O <=> 1,2-Diacyl-sn-glycerol + sn-Glycerol 3-phosphate (R02027, EC 3.1.4.3). Catalysed by phospholipase C: FZ025_04725.
Phosphatidylglycerol => Cardiolipin. 2 Phosphatidylglycerol <=> Cardiolipin + Glycerol (R07390, EC 2.7.8.-). Catalysed by cardiolipin synthase A/B: cls (FZ025_08870), cls (FZ025_10800).

The pathway described above: Glycerophospholipid metabolism - Xanthomonas hyacinthi
KEGG pathway xhy00564
Class: Metabolism > Lipid metabolism

Modules complete in this genome
Phosphatidylethanolamine (PE) biosynthesis, PA => PS => PE (M00093)
